A KEGG organism pathway
Organism: Agromyces endophyticus (Prokaryotes > Bacteria > Actinomycetota > Agromyces)
Genes are placed on KEGG's reference pathway by orthology. The organism may not use every step.
Only part of this genome's gene assignments is listed here.

Reaction sequence 1 (genes listed for only part of it):
(1) Glycine + Lipoylprotein => [Protein]-S8-aminomethyldihydrolipoyllysine + CO2. Reaction R03425.
(2) [Protein]-S8-aminomethyldihydrolipoyllysine + Tetrahydrofolate <=> Dihydrolipoylprotein + 5,10-Methylenetetrahydrofolate + Ammonia (R04125, EC 2.1.2.10). Catalysed by glycine cleavage system T protein (aminomethyltransferase): gcvT (MUN74_15290).
(3) Dihydrolipoylprotein <=> Lipoylprotein. Dihydrolipoylprotein + NAD+ <=> Lipoylprotein + NADH + H+ (R03815, EC 1.8.1.4). Catalysed by dihydrolipoyl dehydrogenase: lpdA (MUN74_10810), lpdA (MUN74_18935).
(4) From the substrate of step 2: Glycine + Tetrahydrofolate => Ammonia + 5,10-Methylenetetrahydrofolate. Glycine + Tetrahydrofolate + NAD+ <=> 5,10-Methylenetetrahydrofolate + Ammonia + CO2 + NADH + H+ (R01221, EC 1.4.1.27). Catalysed by dihydrolipoyl dehydrogenase: lpdA; glycine cleavage system T protein (aminomethyltransferase): gcvT.

Further reactions:
Enzyme N6-(dihydrolipoyl)lysine <=> Enzyme N6-(lipoyl)lysine. Enzyme N6-(dihydrolipoyl)lysine + NAD+ <=> Enzyme N6-(lipoyl)lysine + NADH + H+ (R07618, EC 1.8.1.4). Catalysed by dihydrolipoyl dehydrogenase: lpdA.

Name of this pathway: Lipoic acid metabolism - Agromyces endophyticus
KEGG pathway aeg00785
Class: Metabolism > Metabolism of cofactors and vitamins
